L-cysteine biosynthesis in Roseovarius litoreus

Class: Amino-acid biosynthesis. Proteins placed by automatic annotation (unreviewed entries).

Sub-pathway: L-cysteine from L-serine
Step 1 of 2: serine O-acetyltransferase (EC 2.3.1.30). Genes: SAMN05443432_107116 (A0A1M7IL67)
  L-serine + acetyl-CoA = O-acetyl-L-serine + CoA [RHEA:24560]
